One subsystem of EMBL GEMs Magnetospirillum magneticum AMB 1, a genome-scale metabolic model of Magnetospirillum magneticum AMB 1: 6 reactions and 5 genes.
The model file names no subsystems; reactions are grouped by the subsystem or pathway that their identifiers have in BiGG, VMH, KEGG or MetaCyc, so a group may be only a fragment of its pathway.

reaction | equation | compartment | EC | gene rule | PMID
Gamma glutamyltransferase | Reduced glutathione + H2O ⇌ Cys-Gly + L-Glutamate | extracellular space | 3.4.19, 3.4.19.13 | WP_043743693.1 | -
Imidazoleglycerol phosphate dehydratase | D-erythro-1-(Imidazol-4-yl)glycerol 3-phosphate + H+ → H2O + 3-(Imidazol-4-yl)-2-oxopropyl phosphate | cytosol | 4.2.1.19 | WP_043747210.1 | -
Histidinol phosphate transaminase | L-Glutamate + 3-(Imidazol-4-yl)-2-oxopropyl phosphate → 2-Oxoglutarate + H+ + L-Histidinol phosphate | cytosol | 2.6.1.9 | WP_011386328.1 | -
Ornithine carbamoyltransferase | Carbamoyl phosphate + L Ornithine ⇌ L-Citrulline + H+ + Phosphate | cytosol | 2.1.3.3 | WP_011382764.1 | -
L methionine R oxide reductase  trdrd | Reduced thioredoxin + L methionine R oxide → H2O + L-Methionine + Oxidized thioredoxin | cytosol | - | WP_043745461.1 | -
L methionine R oxide  H2O2 | Hydrogen peroxide + L-Methionine → H2O + L methionine R oxide | cytosol | - | WP_043745461.1 | -

Subsystem: Amino acids and related molecules